Organism: Ruegeria faecimaris. Proteins placed by automatic annotation (unreviewed entries).

Sub-pathway: L-glutamate from L-proline
Step 2 of 2: L-glutamate gamma-semialdehyde dehydrogenase (EC 1.2.1.88); proline dehydrogenase (EC 1.5.5.2). Genes: SAMN06265380_104108 (A0A521D0V0)
  L-glutamate 5-semialdehyde + NAD(+) + H2O = L-glutamate + NADH + 2 H(+) [RHEA:30235]
  L-proline + a quinone = (S)-1-pyrroline-5-carboxylate + a quinol + H(+) [RHEA:23784]

Pathway: L-proline degradation into L-glutamate (amino-acid degradation) in Ruegeria faecimaris.
